coenzyme A biosynthesis I (prokaryotic)

Organism: Oryza punctata
Source: OpunctataCyc enzyme list, placed on PMN pathways by enzyme name (computationally predicted pathway/genome database)

Reactions in order:
1. (R)-4'-phosphopantothenate + L-cysteine + CTP => (R)-4'-phosphopantothenoyl-L-cysteine + diphosphate + CMP + H+ (EC 6.3.2.5; P-PANTOCYSLIG-RXN)
   enzyme: phosphopantothenoylcysteine synthetase, encoded by OPUNC02G19400, OPUNC08G04450
2. H+ + (R)-4'-phosphopantothenoyl-L-cysteine => 4'-phosphopantetheine + CO2 (EC 4.1.1.36; P-PANTOCYSDECARB-RXN)
   enzyme: 4'-phosphopantothenoylcysteine decarboxylase, encoded by OPUNC06G06050
3. H+ + 4'-phosphopantetheine + ATP => 3'-dephospho-CoA + diphosphate (EC 2.7.7.3; PANTEPADENYLYLTRAN-RXN)
   enzyme: pantetheine-phosphate adenylyltransferase, encoded by OPUNC02G02110, OPUNC07G04840
4. 3'-dephospho-CoA + ATP => coenzyme A + ADP + H+ (EC 2.7.1.24; DEPHOSPHOCOAKIN-RXN)
   enzyme: dephospho-CoA kinase, encoded by OPUNC01G14970, OPUNC01G16030

Genes (7): OPUNC02G19400, OPUNC08G04450, OPUNC06G06050, OPUNC02G02110, OPUNC07G04840, OPUNC01G14970, OPUNC01G16030

Identifier: COA-PWY
Synonyms: CoA biosynthesis
Pathway class: Coenzyme A Biosynthesis
Linked pathways: (R)-4'-phosphopantothenate -> phosphopantothenate biosynthesis I; 3'-dephospho-CoA -> citrate lyase activation
Evidence in the reference record: experimental

Summary (from the reference record of this pathway):
General background: Coenzyme A (CoA) is a cofactor of ubiquitous occurrence in plants, bacteria and animals needed in a large number of enzymatic reactions central to intermediary metabolism, including the oxidation of fatty acids, carbohydrates, and amino acids. Coenzyme A is the common acyl carrier in prokaryotic and eukaryotic cells required for a multitude of reactions for both biosynthetic and degradative pathways amongst others forming derivatives that are key intermediates in energy metabolism [PMID 16415216]. The biosynthesis of CoA is of equal importance with regard to its recognition as a target for antibacterial drug discovery and to the association of human neurodegenerative disorder with mutations in pantothenate kinase [PMID 15893380]. About the pathway: The biosynthesis of CoA is carried out from pantothenate in five enzymatic steps. All of the enzymes involved have been recently identified in Arabidopsis thaliana and the metabolic sequence confirmed in vitro by combining the recombinant enzymes [PMID 12860978]. Pantothenate kinase, the enzyme catalyzing the first step, phosphorylates 4'-phosphopantothenate to 4'-phosphopantothenate followed by the addition of cysteine resulting in the formation of (R)-4'-phospho-N-pantothenoylcysteine (PPC). PPC is decarboxylated in the next reaction to 4'-phosphopantetheine and then in two successive reactions converted to CoA by the enzymatic action of 4'-phosphopantetheine adenylyltransferase and dephospho-CoA kinase [PMID 12860978] [PMID 12614618]. The reactions in the biosynthetic route towards CoA parallel the reaction sequence obtained in bacteria but differ regarding the functionality of the involved enzymes. In plants every step is catalyzed by single monofunctional enzymes, whereas in bacteria and mammals bifunctional enzymes are employed [PMID 16415216].
